Glutamine biosynthesis in Lentibacillus amyloliquefaciens LAM0015

Genome GCF_001307805.1 (Bacilli); 3 of 6 orthologous groups present.

- GdhA, Glutamate dehydrogenase (COG0334; EC 1.4.1.2;EC 1.4.1.4): AOX59_RS00980 (WP_068440550.1, 459 aa), AOX59_RS04775 (WP_068442591.1, 426 aa), AOX59_RS05075 (WP_068442758.1, 365 aa), AOX59_RS14005 (WP_068446487.1, 460 aa)
- GlnA, Glutamine synthetase (COG0174; EC 6.3.1.2): AOX59_RS03200 (WP_068441736.1, 445 aa)
- GltB2, Glutamate synthase domain 2 (COG0069; EC 1.4.1.13): AOX59_RS14280 (WP_068446587.1, 537 aa)
Not found in this genome: GltB1 (COG0067), GltB3 (COG0070), GltD (COG0493)
